A KEGG organism pathway
Organism: Vanessa cardui (painted lady) (Eukaryotes > Animals > Insects > Lepidoptera)
Genes are placed on KEGG's reference pathway by orthology. The organism may not use every step.

Genes
- E(z) (124536144): histone-lysine N-methyltransferase E(z) isoform X1 [K11430; EC 2.1.1.356]
- escl (124535322): polycomb protein EED [K11462]
- Su(z)12 (124536208): polycomb protein suz12-B [K11463]
- Caf1-55 (124536816): chromatin assembly factor 1 p55 subunit [K10752]
- Pcl (124537605): uncharacterized protein LOC124537605 isoform X1 [K11485]
- Jarid2 (124543156): protein Jumonji isoform X1 [K11478]
- calypso (124534420): ubiquitin carboxyl-terminal hydrolase calypso [K08588; EC 3.4.19.12]
- Asx (124530849): polycomb protein Asx [K11471]
- 124543340: UDP-N-acetylglucosamine--peptide N-acetylglucosaminyltransferase 110 kDa subunit-like [K09667; EC 2.4.1.255]
- sxc (124543758): UDP-N-acetylglucosamine--peptide N-acetylglucosaminyltransferase 110 kDa subunit isoform X1 [K09667; EC 2.4.1.255]
- Hcf (124537785): host cell factor 1-like [K14966]
- PHO (124541973): transcriptional repressor protein YY1-like isoform X1 [K09201]
- FoxK (124530041): forkhead box protein K1 isoform X1 [K09404]
- Sce (124529760): E3 ubiquitin-protein ligase RING1 [K10695; EC 2.3.2.27]
- Pc (124533721): polycomb group protein Pc [K11454]
- Scm (124543806): polycomb protein Scm [K11461]
- 124531812: polycomb protein Sfmbt isoform X1 [K26269]
- aurB (124538905): aurora kinase B [K11479; EC 2.7.11.1]
- eff (124531896): ubiquitin-conjugating enzyme E2-17 kDa [K06689; EC 2.3.2.23]
- RYBP (124539392): YY1-associated factor 2 [K11468]
- Kdm2 (124532738): jmjC domain-containing histone demethylation protein 1 isoform X1 [K10276; EC 1.14.11.27]
- SkpA (124544172): S-phase kinase-associated protein 1 [K03094]
- Usp7 (124529849): ubiquitin carboxyl-terminal hydrolase 7 isoform X1 [K11838; EC 3.4.19.12]
- LOC124529962 (124529962): ubiquitin carboxyl-terminal hydrolase 7-like isoform X1 [K11838; EC 3.4.19.12]
- LOC124529969 (124529969): ubiquitin carboxyl-terminal hydrolase 7-like isoform X1 [K11838; EC 3.4.19.12]
- l(3)73Ah (124538908): polycomb group RING finger protein 3 [K11488]
- CkIIbeta (124536860): casein kinase II subunit beta isoform X1 [K03115]
- wap (124532006): DDB1- and CUL4-associated factor 7 [K11805]
- LOC124543719 (124543719): testis-expressed protein 10 [K14827]
- nej (124544026): histone lysine acetyltransferase CREBBP isoform X1 [K04498; EC 2.3.1.48]
- Dp (124531027): transcription factor Dp-1 isoform X1 [K04683]
- Max (124538501): protein max [K04453]
- l(3)mbt (124533452): uncharacterized protein LOC124533452 [K24387]
- 124535136: chromobox protein homolog 1-like isoform X1 [K11586]
- 124536175: chromobox protein homolog 1-like [K11586]
- wds (124539768): WD repeat-containing protein 5 [K14963]
- HDAC1 (124536103): histone deacetylase HDAC1 [K06067; EC 3.5.1.98]

The pathway described above: Polycomb repressive complex - Vanessa cardui (painted lady)
KEGG pathway vcd03083
Class: Genetic Information Processing > Chromosome
